MapMan bin: Coenzyme metabolism > phylloquinone biosynthesis > 1,4-dihydroxy-2-naphthoyl-CoA synthase (MenB/DHNS)
Species: Trochodendron aralioides
Database: MapMan bin assignment (PLAZA 5.0)
Identifier: 7.14.5
Parent bin: Coenzyme metabolism > phylloquinone biosynthesis

Genes assigned to this bin (1):
- TAR374G0881
